A KEGG organism pathway
Organism: Puntigrus tetrazona (Sumatra barb) (Eukaryotes > Animals > Fishes > Cypriniformes)
Genes are placed on KEGG's reference pathway by orthology. The organism may not use every step.

Interactions and regulation (reference wiring, genes placed by orthology)
  Key: -> activation, -| inhibition, => induced expression, =| repressed expression, --- binding, -+- dissociation, ..> indirect effect, -/- lost interaction, ... state change.
  pan2 --- pan3
  pabpc1b group (pabpc1b, pabpc1l, pabpc4, 122357970 [PABPC], 122357982 [PABPC]) --- btg2 group (btg2, tob1b, tob1a, btg1, btg4, btg3, si:dkey-42i9.4, 122328548 [TOB], 122330144 [TOB], si:dkey-79d12.5)
  pabpc1b group -> pan3 (binding/association)
  pabpc1b group -> cnot8/cnot7

Genes
  122326497: ATP-dependent 6-phosphofructokinase, platelet type-like [K00850; EC 2.7.1.11]
  pfkma (122329322): phosphofructokinase, muscle a isoform X1 [K00850; EC 2.7.1.11]
  pfkpa (122329735): ATP-dependent 6-phosphofructokinase, platelet type isoform X1 [K00850; EC 2.7.1.11]
  pfkla (122333104): ATP-dependent 6-phosphofructokinase, liver type isoform X1 [K00850; EC 2.7.1.11]
  pfkmb (122347133): phosphofructokinase, muscle b isoform X1 [K00850; EC 2.7.1.11]
  122354143: ATP-dependent 6-phosphofructokinase, liver type-like [K00850; EC 2.7.1.11]
  pfkpb (122362652): ATP-dependent 6-phosphofructokinase, platelet type isoform X1 [K00850; EC 2.7.1.11]
  122356447: polyribonucleotide nucleotidyltransferase 1, mitochondrial isoform X1 [K00962; EC 2.7.7.8]
  parn (122358623): poly(A)-specific ribonuclease PARN isoform X1 [K01148; EC 3.1.13.4]
  eno2 (122323919): gamma-enolase isoform X1 [K01689; EC 4.2.1.11]
  eno1a (122328940): enolase 1a, (alpha) isoform X1 [K01689; EC 4.2.1.11]
  eno3 (122334603): beta-enolase [K01689; EC 4.2.1.11]
  eno1b (122347192): enolase 1b, (alpha) isoform X1 [K01689; EC 4.2.1.11]
  tent4a (122324088): terminal nucleotidyltransferase 4A isoform X1 [K03514; EC 2.7.7.19]
  tent4b (122349411): terminal nucleotidyltransferase 4B [K03514; EC 2.7.7.19]
  122361022: terminal nucleotidyltransferase 4A-like [K03514; EC 2.7.7.19]
  exosc9 (122348732): exosome complex component RRP45 isoform X1 [K03678]
  exosc2 (122343087): exosome complex component RRP4 isoform X1 [K03679]
  exosc3 (122357345): exosome complex component RRP40 [K03681]
  hspa9 (122357690): stress-70 protein, mitochondrial isoform X1 [K04043]
  hspd1 (122351385): 60 kDa heat shock protein, mitochondrial [K04077; EC 5.6.1.7]
  exosc1 (122345460): exosome complex component CSL4 [K07573]
  cnot4a (122330884): CCR4-NOT transcription complex subunit 4 [K10643; EC 2.3.2.27]
  cnot4b (122342878): LOW QUALITY PROTEIN: CCR4-NOT transcription complex subunit 4 [K10643; EC 2.3.2.27]
  exosc4 (122328505): exosome complex component RRP41 [K11600]
  pan2 (122328656): PAN2-PAN3 deadenylation complex catalytic subunit PAN2 isoform X1 [K12571; EC 3.1.13.4]
  pan3 (122329487): PAN2-PAN3 deadenylation complex subunit PAN3 [K12572]
  cnot3b (122324066): CCR4-NOT transcription complex subunit 3b [K12580]
  cnot3a (122360361): CCR4-NOT transcription complex subunit 3a [K12580]
  cnot8 (122326915): CCR4-NOT transcription complex subunit 8 [K12581]
  cnot7 (122357947): CCR4-NOT transcription complex subunit 7 isoform X1 [K12581]
  dcps (122331748): m7GpppX diphosphatase [K12584; EC 3.6.1.59]
  dis3 (122351232): exosome complex exonuclease RRP44 [K12585; EC 3.1.13.-]
  exosc8 (122352829): exosome complex component RRP43 [K12586]
  exosc6 (122348192): exosome complex component MTR3 [K12587]
  exosc7 (122323709): exosome complex component RRP42 [K12589]
  exosc5 (122362589): exosome complex component RRP46 [K12590]
  exosc10 (122328370): exosome component 10 isoform X1 [K12591; EC 3.1.13.-]
  c1d (122356319): nuclear nucleic acid-binding protein C1D [K12592]
  mphosph6 (122330829): M-phase phosphoprotein 6 [K12593]
  zcchc7 (122348350): LOW QUALITY PROTEIN: zinc finger CCHC domain-containing protein 7 [K12597]
  mtrex (122353110): LOW QUALITY PROTEIN: exosome RNA helicase MTR4 [K12598; EC 5.6.2.6]
  skic2 (122323911): helicase SKI2W [K12599; EC 5.6.2.6]
  skic3 (122346109): tetratricopeptide repeat protein 37 [K12600]
  skic8 (122330993): WD repeat-containing protein 61 [K12602]
  cnot6a (122326715): CCR4-NOT transcription complex subunit 6a [K12603; EC 3.1.13.4]
  cnot6l (122345212): CCR4-NOT transcription complex subunit 6-like isoform X1 [K12603; EC 3.1.13.4]
  cnot6b (122357838): CCR4-NOT transcription complex, subunit 6b [K12603; EC 3.1.13.4]
  cnot1 (122330534): LOW QUALITY PROTEIN: CCR4-NOT transcription complex subunit 1 [K12604]
  cnot2 (122330718): CCR4-NOT transcription complex subunit 2 [K12605]
  cnot9 (122327617): CCR4-NOT transcription complex subunit 9 [K12606]
  cnot10 (122361006): CCR4-NOT transcription complex subunit 10 isoform X1 [K12607]
  dcp1a (122335509): mRNA-decapping enzyme 1A [K12610; EC 3.-.-.-]
  dcp1b (122342656): mRNA-decapping enzyme 1B [K12611; EC 3.-.-.-]
  122343372: mRNA-decapping enzyme 1B-like [K12611; EC 3.-.-.-]
  dcp2 (122352777): m7GpppN-mRNA hydrolase [K12613; EC 3.6.1.62]
  122324173: probable ATP-dependent RNA helicase DDX6 [K12614; EC 5.6.2.7]
  ddx61 (122360427): probable ATP-dependent RNA helicase ddx6 [K12614; EC 5.6.2.7]
  ddx6 (122362671): probable ATP-dependent RNA helicase ddx6 [K12614; EC 5.6.2.7]
  edc3 (122330957): enhancer of mRNA-decapping protein 3 isoform X1 [K12615]
  edc4 (122323057): enhancer of mRNA-decapping protein 4 isoform X1 [K12616]
  122346053: enhancer of mRNA-decapping protein 4-like [K12616]
  patl1 (122349124): LOW QUALITY PROTEIN: protein PAT1 homolog 1 [K12617]
  122349710: LOW QUALITY PROTEIN: protein PAT1 homolog 1-like [K12617]
  xrn1 (122358240): 5'-3' exoribonuclease 1 [K12618; EC 3.1.13.-]
  xrn2 (122324843): 5'-3' exoribonuclease 2 [K12619; EC 3.1.13.-]
  lsm1 (122350574): U6 snRNA-associated Sm-like protein LSm1 isoform X1 [K12620]
  lsm2 (122346920): smx5 [K12621]
  lsm3 (122328064): snRNA-associated Sm-like protein LSm3 [K12622]
  lsm4 (122354576): U6 snRNA-associated Sm-like protein LSm4 [K12623]
  lsm5 (122355743): U6 snRNA-associated Sm-like protein LSm5 [K12624]
  122330431: U6 snRNA-associated Sm-like protein LSm6 [K12625]
  lsm6 (122330797): U6 snRNA-associated Sm-like protein LSm6 [K12625]
  lsm7 (122327570): U6 snRNA-associated Sm-like protein LSm7 [K12626]
  lsm8 (122343344): LSM8 homolog, U6 small nuclear RNA associated [K12627]
  pabpc1b (122324211): polyadenylate-binding protein 1b [K13126]
  pabpc1l (122350686): polyadenylate-binding protein 1-like [K13126]
  122357970: polyadenylate-binding protein 1A [K13126]
  122357982: LOW QUALITY PROTEIN: polyadenylate-binding protein 1-like 2 [K13126]
  pabpc4 (122361689): polyadenylate-binding protein 4 isoform X1 [K13126]
  dhx36 (122362678): ATP-dependent DNA/RNA helicase DHX36 [K14442; EC 5.6.2.6]
  si:dkey-42i9.4 (122327562): protein BTG1 [K14443]
  btg2 (122327975): protein BTG2 [K14443]
  122328548: protein BTG1-like [K14443]
  122330144: protein Tob2 [K14443]
  tob1b (122332646): protein Tob1b [K14443]
  tob1a (122341526): protein Tob1a [K14443]
  btg1 (122343528): protein BTG1 [K14443]
  btg4 (122345348): protein BTG4 [K14443]
  btg3 (122352516): protein BTG3 [K14443]
  si:dkey-79d12.5 (122360186): maternal B9.15 protein [K14443]
  zgc:103759 (122328442): U8 snoRNA-decapping enzyme [K16855; EC 3.6.1.62, 3.6.1.64]
  dis3l (122349676): DIS3-like exonuclease 1 [K18681; EC 3.1.13.-]

This pathway is RNA degradation - Puntigrus tetrazona (Sumatra barb).
KEGG pathway ptet03018
Class: Genetic Information Processing > Folding, sorting and degradation
